Phosphatidylserine biosynthesis in Trichoplax adhaerens

Class: Phospholipid metabolism. Proteins placed by automatic annotation (unreviewed entries).

Member: L-serine-phosphatidylethanolamine phosphatidyltransferase (EC 2.7.8.29). Genes: TRIADDRAFT_33936 (B3SDH6)
  a 1,2-diacyl-sn-glycero-3-phosphoethanolamine + L-serine = a 1,2-diacyl-sn-glycero-3-phospho-L-serine + ethanolamine [RHEA:27606]
